Exchange and demand reactions in Alcanivorax pacificus W11 5
Subsystem of EMBL GEMs Alcanivorax pacificus W11 5, a genome-scale metabolic model of Alcanivorax pacificus W11 5. It holds 117 reactions.

Boundary reactions, extracellular space, both ways: D-Glucose; H2O; H+; 2-Phosphoglycolate; 3,4-Dihydroxybenzoate; L-Leucine; 3-Methylbutanoic acid; 4-Hydroxybenzaldehyde; L-Alanine; Chloride; Acetaldehyde; Acetate; Choline; Phosphate; Ammonium; D-Alanyl-D-alanine; L-Asparagine; L-Cysteine; L-Arginine; Cys-Gly; Fe3+; L-Aspartate; L-Phenylalanine; Arsenite; Arsenate; Potassium; L-Proline; Methanol; Butyrate (n-C4:0); Benzaldehyde; Benzoate; Calcium; Choline sulfate; Citrate; Magnesium; Mn2+; Co2+; Zinc; Succinate; Formate; CO2; Cu2+; Cu+; O2; L-Glutamate; Diacetyl; Decanoate (n-C10:0); Dodecanoate (n-C12:0); Dimethyl sulfide; Dimethyl sulfoxide; Hexadecanoate (n-C16:0); Hexadecenoate (n-C16:1); Octadecanoate (n-C18:0); Octadecenoate (n-C18:1); Tetradecanoate (n-C14:0); Ethanol; H2; Fe2+; D-Fructose; D-Glucose 1-phosphate; Sn-Glycero-3-phosphoethanolamine; Reduced glutathione; D-Gluconate; D-Glucuronate; Glycine betaine; Glycolate; Glycerol; 4-Amino-4-deoxy-L-arabinose modified core oligosaccharide lipid A (G. metallireducens, variant 1); Oxidized glutathione; Hydrogen peroxide; Guanine; Hydrogen sulfide; 3-hydroxycinnamic acid; 4-Hydroxyphenylacetate; 3-(3-hydroxy-phenyl)propionate; Hypoxanthine; Isobutyrate; L-Isoleucine; Myo-Inositol; KDO(2)-lipid IV(A); L-Lactate; D-Malate; Molybdate; Undecaprenyl diphosphate; Nitrous oxide; Nitrite; Nitrate; Nitric oxide; Octanoate (n-C8:0); (R)-Pantothenate; Propionate (n-C3:0); Phenylpropanoate; L-Prolinylglycine; Putrescine; P-methyltoluene; Pyruvate; Sulfate; L-Valine; Spermidine; Shikimate; Sulfite; Sulfur; L-tartrate; Thymine; Toluene; Thiosulfate; Tetradecenoate (n-C14:1); Undecaprenyl phosphate; Xanthosine.

Boundary reactions, cytosol, leaves the system: 2-Octaprenyl-6-hydroxyphenol; P-Cresol; 4-Hydroxy-benzyl alcohol; 5'-deoxyribose; Bis-molybdopterin guanine dinucleotide; Heme O; Lipoate (protein bound); Siroheme.